Lipoprotein biosynthesis (signal peptide cleavage) in Intestinirhabdus alba

Class: Protein modification. Proteins placed by automatic annotation (unreviewed entries).

Other members. Genes: lspA (GJV78_02015, A0A6L6IGI9)
